superpathway of phylloquinol biosynthesis

Organism: Saccharum spontaneum
Source: WildsugarcaneCyc enzyme list, placed on PMN pathways by enzyme name (computationally predicted pathway/genome database)

Reaction steps:
[geranylgeranyl diphosphate biosynthesis]
1. (2E,6E)-farnesyl diphosphate + 3-methylbut-3-en-1-yl diphosphate => geranylgeranyl diphosphate + diphosphate (EC 2.5.1.29; FARNESYLTRANSTRANSFERASE-RXN)
   enzyme: geranylgeranyl diphosphate synthase, encoded by SSPON.04G0012160-2D, SSPON.03G0008130-1A, SSPON.03G0008130-1P, SSPON.03G0017770-1A, SSPON.03G0008130-2B, SSPON.03G0008130-2P, SSPON.02G0025220-1A, SSPON.07G0001290-3C, SSPON.02G0025220-2C, SSPON.02G0034600-1B, SSPON.03G0041150-2P, SSPON.07G0030070-1C, SSPON.03G0041150-1C, SSPON.03G0041150-1P, SSPON.03G0041150-2D, SSPON.03G0017770-2C, SSPON.02G0034600-2C, SSPON.03G0008120-3D, SSPON.03G0008130-3D, SSPON.04G0012160-1A, SSPON.02G0034600-3D
[phytyl diphosphate biosynthesis]
2. geranylgeranyl diphosphate + NADPH + H+ => dihydrogeranylgeranyl diphosphate + NADP+ (EC 1.3.1; RXN-7658)
   enzyme: geranylgeranyl diphosphate reductase, encoded by SSPON.04G0003530-3D, SSPON.04G0003530-1P, SSPON.04G0003530-2C, SSPON.03G0017080-2C, SSPON.03G0017080-3D, SSPON.04G0003530-1A, SSPON.04G0003530-2P
3. dihydrogeranylgeranyl diphosphate + NADPH + H+ => tetrahydrogeranylgeranyl diphosphate + NADP+ (EC 1.3.1; RXN-7659)
   enzyme: dihydrogeranylgeranyl diphosphate reductase, encoded by SSPON.04G0003530-3D, SSPON.04G0003530-1P, SSPON.04G0003530-2C, SSPON.03G0017080-2C, SSPON.03G0017080-3D, SSPON.04G0003530-1A, SSPON.04G0003530-2P
4. tetrahydrogeranylgeranyl diphosphate + NADPH + H+ => phytyl diphosphate + NADP+ (EC 1.3.1; RXN-7660)
   enzyme: tetrahydrogeranylgeranyl diphosphate reductase, encoded by SSPON.04G0003530-3D, SSPON.04G0003530-1P, SSPON.04G0003530-2C, SSPON.03G0017080-2C, SSPON.03G0017080-3D, SSPON.04G0003530-1A, SSPON.04G0003530-2P
[2-carboxy-1,4-naphthoquinol biosynthesis]
5. chorismate => isochorismate (EC 5.4.4.2; ISOCHORSYN-RXN)
   enzyme: isochorismate synthase, encoded by SSPON.02G0016010-1A, SSPON.03G0019370-2C, SSPON.02G0052050-1C, SSPON.02G0016010-2D
6. H+ + isochorismate + 2-oxoglutarate => (1R,2S,5S,6S)-2-succinyl-5-enolpyruvyl-6-hydroxycyclohex-3-ene-1-carboxylate + CO2 (EC 2.2.1.9; 2.5.1.64-RXN)
   enzyme: 2-succinyl-5-enolpyruvyl-6-hydroxy-3-cyclohexene-1-carboxylate synthase, encoded by SSPON.04G0009590-1A, SSPON.04G0009590-2B
7. (1R,2S,5S,6S)-2-succinyl-5-enolpyruvyl-6-hydroxycyclohex-3-ene-1-carboxylate => (1R,6R)-6-hydroxy-2-succinylcyclohexa-2,4-diene-1-carboxylate + pyruvate (EC 4.2.99.20; RXN-9310)
   enzyme: (1R,6R)-2-succinyl-6-hydroxy-2,4-cyclohexadiene-1-carboxylate synthase, encoded by SSPON.04G0009590-1A, SSPON.04G0009590-2B
8. (1R,6R)-6-hydroxy-2-succinylcyclohexa-2,4-diene-1-carboxylate => 2-succinylbenzoate + H2O (EC 4.2.1.113; O-SUCCINYLBENZOATE-COA-SYN-RXN)
   enzyme: o-succinylbenzoate synthase, encoded by SSPON.04G0009590-1A, SSPON.04G0009590-2B
9. 2-succinylbenzoate + coenzyme A + ATP => 4-(2'-carboxyphenyl)-4-oxobutyryl-CoA + AMP + diphosphate (EC 6.2.1.26; O-SUCCINYLBENZOATE-COA-LIG-RXN)
   no enzyme is linked to this step in the database
10. H+ + 4-(2'-carboxyphenyl)-4-oxobutyryl-CoA => 1,4-dihydroxy-2-naphthoyl-CoA + H2O (EC 4.1.3.36; NAPHTHOATE-SYN-RXN)
   enzyme: 1,4-dihydroxy-2-naphthoyl-CoA synthase, encoded by SSPON.03G0031980-1B, SSPON.03G0031980-2C, SSPON.03G0031980-3D, SSPON.04G0018200-1A, SSPON.04G0018200-2B, SSPON.04G0028930-1B
11. 1,4-dihydroxy-2-naphthoyl-CoA + H2O => H+ + 1,4-dihydroxy-2-naphthoate + coenzyme A (EC 3.1.2.28; RXN-9311)
   enzyme: 1,4-dihydroxy-2-naphthoyl-CoA hydrolase, encoded by SSPON.01G0025730-1A, SSPON.01G0025730-3C, SSPON.01G0025730-4D, SSPON.07G0013780-1A, SSPON.01G0025730-2B, SSPON.02G0032570-1A, SSPON.07G0032840-1C, SSPON.07G0013780-2C, SSPON.07G0032860-1C, SSPON.07G0013780-3D, SSPON.07G0032840-2D, SSPON.02G0032570-2B, SSPON.02G0032570-3C, SSPON.04G0009590-1A, SSPON.04G0009590-2B, SSPON.02G0032570-4D
[phylloquinol biosynthesis]
12. 1,4-dihydroxy-2-naphthoate + an oxidized electron carrier => 2-carboxy-1,4-naphthoquinone + a reduced two electron carrier (RXN-17066)
   no enzyme is linked to this step in the database
13. 2-carboxy-1,4-naphthoquinone + phytyl diphosphate + H+ => demethylphylloquinone + diphosphate + CO2 (EC 2.5.1.130; RXN-7568)
   enzyme: 1,4-dihydroxy-2-naphthoate phytyltransferase, encoded by SSPON.01G0004900-3D, SSPON.01G0004900-2B, SSPON.01G0004900-1A
14. demethylphylloquinone + NADPH + H+ => demethylphylloquinol + NADP+ (EC 1.6.5.12; RXN-17007)
   enzyme: demethylphylloquinone dehydrogenase, encoded by SSPON.04G0025510-2C, SSPON.05G0018990-2B, SSPON.08G0011710-1A, SSPON.08G0011710-1P, SSPON.08G0011710-2C, SSPON.08G0011710-3D, SSPON.04G0025510-1B
15. S-adenosyl-L-methionine + demethylphylloquinol => phylloquinol + S-adenosyl-L-homocysteine + H+ (EC 2.1.1.329; RXN-7569)
   enzyme: demethylphylloquinol methyltransferase, encoded by SSPON.05G0007430-1A, SSPON.05G0007430-2B, SSPON.05G0007430-3C

Genes (67): SSPON.04G0012160-2D, SSPON.03G0008130-1A, SSPON.03G0008130-1P, SSPON.03G0017770-1A, SSPON.03G0008130-2B, SSPON.03G0008130-2P, SSPON.02G0025220-1A, SSPON.07G0001290-3C, SSPON.02G0025220-2C, SSPON.02G0034600-1B, SSPON.03G0041150-2P, SSPON.07G0030070-1C, SSPON.03G0041150-1C, SSPON.03G0041150-1P, SSPON.03G0041150-2D, SSPON.03G0017770-2C, SSPON.02G0034600-2C, SSPON.03G0008120-3D, SSPON.03G0008130-3D, SSPON.04G0012160-1A, SSPON.02G0034600-3D, SSPON.04G0003530-3D, SSPON.04G0003530-1P, SSPON.04G0003530-2C, SSPON.03G0017080-2C, SSPON.03G0017080-3D, SSPON.04G0003530-1A, SSPON.04G0003530-2P, SSPON.02G0016010-1A, SSPON.03G0019370-2C, SSPON.02G0052050-1C, SSPON.02G0016010-2D, SSPON.04G0009590-1A, SSPON.04G0009590-2B, SSPON.03G0031980-1B, SSPON.03G0031980-2C, SSPON.03G0031980-3D, SSPON.04G0018200-1A, SSPON.04G0018200-2B, SSPON.04G0028930-1B, SSPON.01G0025730-1A, SSPON.01G0025730-3C, SSPON.01G0025730-4D, SSPON.07G0013780-1A, SSPON.01G0025730-2B, SSPON.02G0032570-1A, SSPON.07G0032840-1C, SSPON.07G0013780-2C, SSPON.07G0032860-1C, SSPON.07G0013780-3D, SSPON.07G0032840-2D, SSPON.02G0032570-2B, SSPON.02G0032570-3C, SSPON.02G0032570-4D, SSPON.01G0004900-3D, SSPON.01G0004900-2B, SSPON.01G0004900-1A, SSPON.04G0025510-2C, SSPON.05G0018990-2B, SSPON.08G0011710-1A, SSPON.08G0011710-1P, SSPON.08G0011710-2C, SSPON.08G0011710-3D, SSPON.04G0025510-1B, SSPON.05G0007430-1A, SSPON.05G0007430-2B, SSPON.05G0007430-3C

Identifier: PWY-5863
Synonyms: superpathway of phylloquinone biosynthesis
Pathway class: Phylloquinol Biosynthesis
Sub-pathways: geranylgeranyl diphosphate biosynthesis; phytyl diphosphate biosynthesis; 2-carboxy-1,4-naphthoquinol biosynthesis; phylloquinol biosynthesis
Linked pathways: (2E,6E)-farnesyl diphosphate -> trans, trans-farnesyl diphosphate biosynthesis; chorismate -> chorismate biosynthesis I

Summary (from the reference record of this pathway):
General Background: Phylloquinone (vitamin K1, 2-methyl-3-phytyl-1,4-naphthoquinone) acts as the electron transfer cofactor A1 of photosystem I (PS I) in higher plants and cyanobacteria. In non-photosynthetic microbes the very similar compound a menaquinone plays an essential role in several anaerobic electron transport systems [PMID 8626063]. The chemical structure of menaquinone (vitamin K2) exhibits a partly unsaturated side chain consisting most often 7 prenyl units, whereas phylloquinone consists of a mostly saturated phytyl side chain of 4 units [PMID 15686525]. The biosynthesis of phylloquinone was studied in detail in the cyanobacterium Synechocystis sp. PCC 6803 and the genes encoding enzymes of this pathway were identified by comparison with genes encoding enzymes of the menaquinone biosynthetic pathway in Escherichia coli (see menaquinol-8 biosynthesis) [PMID 8626063]. With the isolation and functional confirmation of the homolog genes in Synechocystis encoding for MONOMER-13822, MONOMER-13896 [PMID 10722690], demethylphylloquinol methyltransferase [PMID 11772039], MONOMER-13897 and O-succinylbenzoate synthase, most of the enzymatic steps of the phylloquinone bisoynthesis have been determined and proven to be highly identical with those in the menaquinone biosynthesis. The biosynthesis of certain components of the multienzyme complex PS I (such as phylloquinone) in cyanobacteria and plants have been found to follow analogous routes, including corresponding enzymatic activities, reflecting the phylogenetic origin of PS I in photosynthetic microbes. About this Pathway: The enzymatic steps involved in the biosynthesis of phylloquinone in cyanobacteria and plants are almost identical to the biosynthetic route leading to the microbial complement menaquinone. The discernible step between phylloquinone and menaquinone biosynthesis is the prenylation of 1,4-dihydroxy-2-naphthoate (DHNA). The DHNA phytyltransferase catalyzes the attachment of a C-20 phytyl side chain leading to demethylphylloquinone [PMID 15686525], whereas microbial DHNA prenyltransferases attache a multiprenyl side chain, forming demethylmenaquinones. The length of the side chain varies among different species. It has been found that phylloquinone is not absolutely required for efficient electron transfer in PS I [PMID 10722690]. At least in Synechocystis sp. PCC 6803, benzoquinones such as plastoquinone-9, which usually act as secondary electron acceptors in PS II [PMID 11470786, 15681848], can efficiently replace phylloquinone in the A1-site of PS I as a one-electron cofactor. However, as shown in both Arabidopsis and Synechocystis sp. PCC 6803 mutants, the deficiency of phylloquinone causes distortions in the thylakoid structure of chloroplasts, decreases the content of PS I, and affects the functionality of PS II [PMID 15686525].
